Phenylalanine, tyrosine and tryptophan biosynthesis - Caballeronia cordobensis
KEGG pathway bue00400
Organism: Caballeronia cordobensis (Prokaryotes > Bacteria > Betaproteobacteria > Caballeronia)
Genes are placed on KEGG's reference pathway by orthology. The organism may not use every step.
Class: Metabolism > Amino acid metabolism

[Shikimate pathway, phosphoenolpyruvate + erythrose-4P => chorismate (module M00022, complete in this genome)]
1) Phosphoenolpyruvate + D-Erythrose 4-phosphate => 2-Dehydro-3-deoxy-D-arabino-heptonate 7-phosphate. Phosphoenolpyruvate + D-Erythrose 4-phosphate + H2O <=> 2-Dehydro-3-deoxy-D-arabino-heptonate 7-phosphate + Orthophosphate (R01826, EC 2.5.1.54). Catalysed by 3-deoxy-7-phosphoheptulonate synthase: BRPE67_DCDS10840, BRPE67_ACDS03680.
2) 2-Dehydro-3-deoxy-D-arabino-heptonate 7-phosphate => 3-Dehydroquinate. 2-Dehydro-3-deoxy-D-arabino-heptonate 7-phosphate <=> 3-Dehydroquinate + Orthophosphate (R03083, EC 4.2.3.4). Catalysed by 3-dehydroquinate synthase: aroB (BRPE67_ACDS24820).
3) 3-Dehydroquinate <=> 3-Dehydroshikimate. 3-Dehydroquinate <=> 3-Dehydroshikimate + H2O (R03084, EC 4.2.1.10). Catalysed by 3-dehydroquinate dehydratase II: aroQ (BRPE67_DCDS01900), aroQ (BRPE67_CCDS04830), aroQ (BRPE67_DCDS02680).
4) 3-Dehydroshikimate <=> Shikimate. Shikimate + NADP+ <=> 3-Dehydroshikimate + NADPH + H+ (R02413, EC 1.1.1.25). Catalysed by shikimate dehydrogenase: aroE (BRPE67_ACDS23100), aroE (BRPE67_CCDS04840).
5) Shikimate => Shikimate 3-phosphate. ATP + Shikimate <=> ADP + Shikimate 3-phosphate (R02412, EC 2.7.1.71). Catalysed by shikimate kinase: aroK (BRPE67_ACDS24830).
6) Shikimate 3-phosphate <=> 5-O-(1-Carboxyvinyl)-3-phosphoshikimate. Phosphoenolpyruvate + Shikimate 3-phosphate <=> Orthophosphate + 5-O-(1-Carboxyvinyl)-3-phosphoshikimate (R03460, EC 2.5.1.19). Catalysed by 3-phosphoshikimate 1-carboxyvinyltransferase: BRPE67_DCDS06500, aroA (BRPE67_ACDS20510).
7) 5-O-(1-Carboxyvinyl)-3-phosphoshikimate => Chorismate. 5-O-(1-Carboxyvinyl)-3-phosphoshikimate <=> Chorismate + Orthophosphate (R01714, EC 4.2.3.5). Catalysed by chorismate synthase: aroC (BRPE67_ACDS10210).

[Tryptophan biosynthesis, chorismate => tryptophan (module M00023, complete in this genome)]
1) Chorismate => Anthranilate. Chorismate + Ammonia <=> Anthranilate + Pyruvate + H2O (R00985, EC 4.1.3.27). Catalysed by anthranilate synthase component I: BRPE67_ACDS23910; anthranilate synthase component II: BRPE67_ACDS23920. Alternatively: Chorismate + L-Glutamine <=> Anthranilate + Pyruvate + L-Glutamate (R00986, EC 4.1.3.27). Catalysed by anthranilate synthase component I: BRPE67_ACDS23910; anthranilate synthase component II: BRPE67_ACDS23920.
2) Anthranilate <=> N-(5-Phospho-D-ribosyl)anthranilate. N-(5-Phospho-D-ribosyl)anthranilate + Diphosphate <=> Anthranilate + 5-Phospho-alpha-D-ribose 1-diphosphate (R01073, EC 2.4.2.18). Catalysed by anthranilate phosphoribosyltransferase: trpD (BRPE67_ACDS23930).
3) N-(5-Phospho-D-ribosyl)anthranilate <=> 1-(2-Carboxyphenylamino)-1-deoxy-D-ribulose 5-phosphate (R03509, EC 5.3.1.24). Catalysed by phosphoribosylanthranilate isomerase: trpF (BRPE67_BCDS15530).
4) 1-(2-Carboxyphenylamino)-1-deoxy-D-ribulose 5-phosphate <=> Indoleglycerol phosphate. 1-(2-Carboxyphenylamino)-1-deoxy-D-ribulose 5-phosphate <=> Indoleglycerol phosphate + CO2 + H2O (R03508, EC 4.1.1.48). Catalysed by indole-3-glycerol phosphate synthase: trpC (BRPE67_ACDS23940).
5) Indoleglycerol phosphate <=> L-Tryptophan. L-Serine + Indoleglycerol phosphate <=> L-Tryptophan + D-Glyceraldehyde 3-phosphate + H2O (R02722, EC 4.2.1.20). Catalysed by tryptophan synthase alpha chain: trpA (BRPE67_BCDS15500); tryptophan synthase beta chain: trpB (BRPE67_BCDS15520).

[Phenylalanine biosynthesis, chorismate => phenylpyruvate => phenylalanine (module M00024, complete in this genome)]
1) Chorismate <=> Prephenate (R01715, EC 5.4.99.5). Catalysed by chorismate mutase: BRPE67_ACDS06660; chorismate mutase / prephenate dehydratase: BRPE67_ACDS20530.
2) Prephenate => Phenylpyruvate. Prephenate <=> Phenylpyruvate + H2O + CO2 (R01373, EC 4.2.1.51, 4.2.1.91). Catalysed by cyclohexadienyl dehydratase: BRPE67_ACDS26940; chorismate mutase / prephenate dehydratase: BRPE67_ACDS20530.
3) Phenylpyruvate <=> L-Phenylalanine. L-Phenylalanine + 2-Oxoglutarate <=> Phenylpyruvate + L-Glutamate (R00694, EC 2.6.1.57, 2.6.1.9). Catalysed by histidinol-phosphate aminotransferase: hisC (BRPE67_DCDS06520), hisC (BRPE67_ACDS24520), hisC (BRPE67_ACDS02330); aromatic-amino-acid transaminase: BRPE67_DCDS01940, BRPE67_ACDS09220, BRPE67_DCDS03770.

[Tyrosine biosynthesis, chorismate => HPP => tyrosine (module M00025, complete in this genome)]
1) Chorismate <=> Prephenate. Reaction R01715 (BRPE67_ACDS06660, BRPE67_ACDS20530), as in step 1 of module M00024.
2) Prephenate <=> 3-(4-Hydroxyphenyl)pyruvate. Prephenate + NAD+ <=> 3-(4-Hydroxyphenyl)pyruvate + CO2 + NADH + H+ (R01728, EC 1.3.1.12). Catalysed by prephenate dehydrogenase: BRPE67_ACDS20520.
3) 3-(4-Hydroxyphenyl)pyruvate <=> L-Tyrosine. L-Tyrosine + 2-Oxoglutarate <=> 3-(4-Hydroxyphenyl)pyruvate + L-Glutamate (R00734, EC 2.6.1.57, 2.6.1.9). Catalysed by histidinol-phosphate aminotransferase: hisC; aromatic-amino-acid transaminase: BRPE67_DCDS01940, BRPE67_ACDS09220, BRPE67_DCDS03770.

[Further reactions]
  Prephenate => L-Arogenate. Oxaloacetate + L-Arogenate <=> L-Aspartate + Prephenate (R01731, EC 2.6.1.57). Catalysed by aromatic-amino-acid transaminase: BRPE67_DCDS01940, BRPE67_ACDS09220, BRPE67_DCDS03770.
  L-Arogenate => L-Phenylalanine. L-Arogenate <=> L-Phenylalanine + H2O + CO2 (R00691, EC 4.2.1.51, 4.2.1.91). Catalysed by cyclohexadienyl dehydratase: BRPE67_ACDS26940; chorismate mutase / prephenate dehydratase: BRPE67_ACDS20530.
  3-Dehydroshikimate => 3,4-Dihydroxybenzoate. 3-Dehydroshikimate <=> 3,4-Dihydroxybenzoate + H2O (R01627, EC 4.2.1.118). Catalysed by 3-dehydroshikimate dehydratase: BRPE67_ACDS07630.
  Shikimate <=> 3-Dehydroshikimate. Shikimate + NAD+ <=> 3-Dehydroshikimate + NADH + H+ (R06847, EC 1.1.1.24). Catalysed by quinate/shikimate dehydrogenase (NAD+): aroE (BRPE67_ACDS07620).
  Chorismate => 3-Hydroxybenzoate. Chorismate <=> 3-Hydroxybenzoate + Pyruvate (R10597, EC 4.1.3.45). Catalysed by chorismate lyase / 3-hydroxybenzoate synthase: BRPE67_CCDS01610.
  Indoleglycerol phosphate <=> Indole. Indoleglycerol phosphate <=> Indole + D-Glyceraldehyde 3-phosphate (R02340, EC 4.2.1.20). Catalysed by tryptophan synthase alpha chain: trpA; tryptophan synthase beta chain: trpB.
  Indole => L-Tryptophan. L-Serine + Indole <=> L-Tryptophan + H2O (R00674, EC 4.2.1.20). Catalysed by tryptophan synthase alpha chain: trpA; tryptophan synthase beta chain: trpB.
  Quinate <=> 3-Dehydroquinate. Quinate + NAD+ <=> 3-Dehydroquinate + NADH + H+ (R01872, EC 1.1.1.24). Catalysed by quinate/shikimate dehydrogenase (NAD+): aroE.

[Modules complete in this genome]
  Shikimate pathway, phosphoenolpyruvate + erythrose-4P => chorismate (M00022)
  Tryptophan biosynthesis, chorismate => tryptophan (M00023)
  Phenylalanine biosynthesis, chorismate => phenylpyruvate => phenylalanine (M00024)
  Tyrosine biosynthesis, chorismate => HPP => tyrosine (M00025)
